MapMan bin: Protein homeostasis > protein quality control > mitochondrial Hsp70 chaperone system
Species: Musa acuminata
Database: MapMan bin assignment (PLAZA 5.0)
Identifier: 19.1.3
Parent bin: Protein homeostasis > protein quality control
Child terms with annotated genes: Protein homeostasis > protein quality control > mitochondrial Hsp70 chaperone system > chaperone (mtHsc70) (3); Protein homeostasis > protein quality control > mitochondrial Hsp70 chaperone system > co-chaperone (Hsp40) (4); Protein homeostasis > protein quality control > mitochondrial Hsp70 chaperone system > nucleotide exchange factor (MGE) (2)

Protein homeostasis > protein quality control > mitochondrial Hsp70 chaperone system > chaperone (mtHsc70) (3):
Ma04_g26470 Ma03_g12210 Ma06_g38280

Protein homeostasis > protein quality control > mitochondrial Hsp70 chaperone system > co-chaperone (Hsp40) (4):
Ma03_g00320 Ma04_g11540 Ma04_g12400 Ma06_g03860

Protein homeostasis > protein quality control > mitochondrial Hsp70 chaperone system > nucleotide exchange factor (MGE) (2):
Ma00_g02640, Ma05_g29470
